Organism: Syntrophobacter fumaroxidans MPOB. Proteins placed by automatic annotation (unreviewed entries).

Member: ribonucleoside-diphosphate reductase (EC 1.17.4.1). Genes: Sfum_0259 (A0LEV8)
  a 2'-deoxyribonucleoside 5'-diphosphate + [thioredoxin]-disulfide + H2O = a ribonucleoside 5'-diphosphate + [thioredoxin]-dithiol [RHEA:23252]

Pathway: DNA replication (genetic information processing) in Syntrophobacter fumaroxidans MPOB.
